A KEGG organism pathway
Organism: Candidatus Nitrosopumilus koreensis (Prokaryotes > Archaea > Nitrososphaerota > Nitrosopumilus)
The steps and any description are KEGG's general ones. This genome's genes are matched to them by orthology.

Genes:
  NKOR_07460: response regulator receiver protein [K02490]
  NKOR_08820: citryl-CoA lyase [K01644; EC 4.1.3.34]
  NKOR_06360: integral membrane sensor signal transduction histidine kinase [K07678; EC 2.7.13.3]
  NKOR_03060: nitrogen regulatory protein P-II [K04751]
  NKOR_03315: nitrogen regulatory protein P-II [K04751]
  NKOR_07420: nitrogen regulatory protein P-II [K04751]
  NKOR_08290: nitrogen regulatory protein P-II [K04751]
  NKOR_09425: type I glutamine synthetase [K01915; EC 6.3.1.2]
  NKOR_09520: type I glutamine synthetase [K01915; EC 6.3.1.2]
  NKOR_08875: propanoyl-CoA C-acyltransferase [K00626; EC 2.3.1.9]
  NKOR_00740: response regulator receiver protein [K03413]
  NKOR_01775: response regulator receiver protein [K03413]
  NKOR_01875: response regulator receiver protein [K03413]
  NKOR_06350: two-component response regulator involved in modulation of flagellar [K03413]
  NKOR_08150: response regulator receiver protein [K03413]
  NKOR_08810: response regulator receiver protein [K03413]

This pathway is Two-component system - Candidatus Nitrosopumilus koreensis.
KEGG pathway nkr02020
Class: Environmental Information Processing > Signal transduction
